EMBL GEMs Rhodospirillum rubrum ATCC 11170: Nucleotide Salvage Pathway
Organism: Rhodospirillum rubrum ATCC 11170
79 reactions and 49 genes.
The model file names no subsystems; reactions are grouped by the subsystem or pathway that their identifiers have in BiGG, VMH, KEGG or MetaCyc, so a group may be only a fragment of its pathway.

- AMP + ATP <-> 2 ADP in the cytosol. Adenylate kinase (EC 2.7.4.3), encoded by YP_427751.1.
- AMP + GTP <-> ADP + GDP in the cytosol. Adentylate kinase (GTP) (EC 2.7.4.4), encoded by YP_427751.1.
- ADPribose + H2O -> AMP + 2 H+ + Alpha-D-Ribose 5-phosphate in the cytosol. ADPribose diphosphatase (EC 3.6.1.13), encoded by YP_426612.1.
- Adenine + 5-Phospho-alpha-D-ribose 1-diphosphate -> AMP + Diphosphate in the cytosol. Adenine phosphoribosyltransferase (EC 2.4.2.8), encoded by YP_425698.1.
- ATP + H+ + H2O -> ITP + Ammonium in the cytosol. ATP amine hydrolysis (spontaneous) (EC 3.5.4.18), spontaneous (no gene).
- AMP + ITP <-> ADP + IDP in the cytosol. Adentylate kinase (ITP), encoded by YP_427751.1.
- H2O + ITP -> H+ + IMP + Diphosphate in the cytosol. Nucleoside triphosphate pyrophosphorylase (itp) (EC 3.6.1.8), encoded by YP_428721.1.
- H2O + IMP -> Inosine + Phosphate in the cytosol. 5'-nucleotidase (IMP) (EC 3.1.3.5), encoded by YP_426856.1.
- ATP + Inosine -> ADP + H+ + IMP in the cytosol. Insosine kinase (EC 2.7.1.73), no gene assigned.
- Inosine + Phosphate <-> Hypoxanthine + Alpha-D-Ribose 1-phosphate in the cytosol. Purine-nucleoside phosphorylase (Inosine) (EC 2.4.2.15), no gene assigned.
- H2O + Hypoxanthine + Nicotinamide adenine dinucleotide -> H+ + Nicotinamide adenine dinucleotide - reduced + Xanthine in the cytosol. Hypoxanthine dehydrogenase (EC 1.17.1.4), encoded by YP_426058.1.
- Phosphate + Xanthosine <-> Alpha-D-Ribose 1-phosphate + Xanthine in the cytosol. Purine-nucleoside phosphorylase (Xanthosine) (EC 2.4.2.1), no gene assigned.
- Guanosine + Phosphate <-> Guanine + Alpha-D-Ribose 1-phosphate in the cytosol. Purine-nucleoside phosphorylase (Guanosine) (EC 2.4.2.15), no gene assigned.
- Guanine + 5-Phospho-alpha-D-ribose 1-diphosphate -> GMP + Diphosphate in the cytosol. Guanine phosphoribosyltransferase (EC 2.4.2.8), encoded by YP_425698.1 or YP_428400.1.
- ATP + GMP <-> ADP + GDP in the cytosol. Guanylate kinase (GMP:ATP) (EC 2.7.4.8), encoded by YP_425521.1.
- GMP + H2O -> Guanosine + Phosphate in the cytosol. 5'-nucleotidase (GMP) (EC 3.1.3.5), encoded by YP_426856.1.
- H2O + Nicotinamide adenine dinucleotide + Xanthine -> H+ + Nicotinamide adenine dinucleotide - reduced + Urate in the cytosol. Xanthine dehydrogenase (EC 1.17.1.4), encoded by YP_426058.1.
- 5-Phospho-alpha-D-ribose 1-diphosphate + Xanthine -> Diphosphate + Xanthosine 5'-phosphate in the cytosol. Xanthine phosphoribosyltransferase (EC 2.4.2.8), encoded by YP_428400.1.
- H2O + Xanthosine 5'-phosphate -> Phosphate + Xanthosine in the cytosol. 5'-nucleotidase (XMP) (EC 3.1.3.5), encoded by YP_426856.1.
- Hypoxanthine + 5-Phospho-alpha-D-ribose 1-diphosphate -> IMP + Diphosphate in the cytosol. Hypoxanthine phosphoribosyltransferase (Hypoxanthine) (EC 2.4.2.8), encoded by YP_428400.1.
- Deoxyinosine + Phosphate <-> 2-Deoxy-D-ribose 1-phosphate + Hypoxanthine in the cytosol. Purine-nucleoside phosphorylase (Deoxyinosine) (EC 2.4.2.4), no gene assigned.
- Cytosine + H+ + H2O -> Ammonium + Uracil in the cytosol. Cytosine deaminase (EC 3.5.4.1), encoded by YP_425741.1 or YP_427872.1.
- 5-Phospho-alpha-D-ribose 1-diphosphate + Uracil -> Diphosphate + UMP in the cytosol. Uracil phosphoribosyltransferase (EC 2.4.2.9), encoded by YP_427342.1.
- H2O + UMP -> Phosphate + Uridine in the cytosol. 5'-nucleotidase (UMP) (EC 3.1.3.5), encoded by YP_426856.1 or YP_428424.1.
- ATP + Uridine -> ADP + H+ + UMP in the cytosol. Uridine kinase  ATPUridine (EC 2.7.1.48), no gene assigned.
- ATP + UMP <-> ADP + UDP in the cytosol. UMP kinase (EC 2.7.4.4), encoded by YP_425386.1 or YP_426675.1.
- ATP + CMP <-> ADP + CDP in the cytosol. Cytidylate kinase (CMP) (EC 2.7.4.25), encoded by YP_425386.1.
- ATP + CDP <-> ADP + CTP in the cytosol. Nucleoside-diphosphate kinase (ATP:CDP) (EC 2.7.4.6), encoded by YP_427256.1 or YP_427751.1.
- CTP + H2O -> CMP + H+ + Diphosphate in the cytosol. Nucleoside triphosphate pyrophosphorylase (ctp) (EC 3.6.1.8), encoded by YP_425485.1 or YP_426777.1.
- CTP + Reduced thioredoxin -> DCTP + H2O + Oxidized thioredoxin in the cytosol. Ribonucleoside triphosphate reductase  CTP (EC 1.17.4.2), encoded by YP_426364.1.
- DCTP + H+ + H2O -> DUTP + Ammonium in the cytosol. DCTP deaminase (EC 3.5.4.13), encoded by YP_427878.1.
- DUTP + H2O -> DUMP + H+ + Diphosphate in the cytosol. DUTP diphosphatase (EC 3.6.1.23), encoded by YP_425547.1 or YP_427875.1.
- DUMP + H2O -> Deoxyuridine + Phosphate in the cytosol. 5'-nucleotidase (dUMP) (EC 3.1.3.89), encoded by YP_426856.1.
- ATP + Deoxyuridine -> ADP + DUMP + H+ in the cytosol. Deoxyuridine kinase (ATP:Deoxyuridine) (EC 2.7.1.21), no gene assigned.
- DUMP + 5,10-Methylenetetrahydrofolate -> 7,8-Dihydrofolate + DTMP in the cytosol. Thymidylate synthase (EC 2.1.1.45), encoded by YP_425567.1 or YP_427876.1.
- ATP + DTMP <-> ADP + DTDP in the cytosol. DTMP kinase (EC 2.7.4.9), encoded by YP_426790.1.
- ATP + DTDP <-> ADP + DTTP in the cytosol. Nucleoside-diphosphate kinase (ATP:dTDP) (EC 2.7.4.6), encoded by YP_427256.1 or YP_427751.1.
- DTTP + H2O -> DTMP + H+ + Diphosphate in the cytosol. Nucleoside triphosphate pyrophosphorylase (dttp) (EC 3.6.1.19), encoded by YP_425547.1 or YP_426777.1.
- ATP + DUMP <-> ADP + DUDP in the cytosol. Uridylate kinase (dUMP) (EC 2.7.4.9), encoded by YP_426675.1.
- ATP + DUDP <-> ADP + DUTP in the cytosol. Nucleoside-diphosphate kinase (ATP:dUDP) (EC 2.7.4.6), encoded by YP_427256.1 or YP_427751.1.
- ATP + DCDP <-> ADP + DCTP in the cytosol. Nucleoside-diphosphate kinase (ATP:dCDP) (EC 2.7.4.6), encoded by YP_427256.1 or YP_427751.1.
- DCTP + H2O -> DCMP + H+ + Diphosphate in the cytosol. Nucleoside triphosphate pyrophosphorylase (dctp) (EC 3.6.1.65), encoded by YP_425485.1 or YP_425547.1 or YP_426777.1.
- ATP + DCMP <-> ADP + DCDP in the cytosol. Cytidylate kinase (dCMP) (EC 2.7.4.25), encoded by YP_425386.1.
- DCMP + H2O -> Deoxycytidine + Phosphate in the cytosol. 5'-nucleotidase (dCMP) (EC 3.1.3.89), encoded by YP_426856.1.
- CDP + Reduced thioredoxin -> DCDP + H2O + Oxidized thioredoxin in the cytosol. Ribonucleoside-diphosphate reductase (CDP) (EC 1.17.4.1), encoded by YP_427528.1 or YP_428340.1 or YP_428514.1.
- 2 GTP -> 2 Diphosphate + Cyclic diguanosine monophosphate in the cytosol. Diguanylate cyclase, encoded by YP_425194.1 or YP_426073.1 or YP_426123.1 or YP_426746.1 or YP_426892.1 or YP_426995.1 or YP_427245.1 or YP_427315.1 or YP_427493.1 or YP_427598.1 or YP_427642.1 or YP_427952.1 or YP_428214.1 or YP_428455.1 or YP_428472.1 or YP_428524.1.
- GTP + H+ + H2O -> Ammonium + XTP in the cytosol. GTP amine hydrolysis (spontaneous), spontaneous (no gene).
- H2O + XTP -> H+ + Diphosphate + Xanthosine 5'-phosphate in the cytosol. Nucleoside triphosphate pyrophosphorylase (xtp) (EC 3.6.1.66), encoded by YP_428721.1.
- H2O + 5-Phosphoguanylyl(3->5)guanosine -> 2 GMP + H+ in the cytosol. Linear diguanylate phosphodiesterase, no gene assigned.
- ATP + GDP <-> ADP + GTP in the cytosol. Nucleoside-diphosphate kinase (ATP:GDP) (EC 2.7.4.6), encoded by YP_427256.1 or YP_427751.1.
- ATP + UDP <-> ADP + UTP in the cytosol. Nucleoside-diphosphate kinase (ATP:UDP) (EC 2.7.4.6), encoded by YP_427256.1 or YP_427751.1.
- H2O + UTP -> H+ + Diphosphate + UMP in the cytosol. Nucleoside triphosphate pyrophosphorylase (utp) (EC 3.6.1.8), encoded by YP_426777.1.
- Reduced thioredoxin + UTP -> DUTP + H2O + Oxidized thioredoxin in the cytosol. Ribonucleoside triphosphate reductase  UTP (EC 1.17.4.2), encoded by YP_426364.1.
- ATP + H+ + Nicotinate D-ribonucleotide <-> Deamino-NAD+ + Diphosphate in the cytosol. Nicotinate-nucleotide adenylyltransferase (EC 2.7.7.18), encoded by YP_426325.1.
- DIMP + H2O -> Deoxyinosine + Phosphate in the cytosol. 5'-nucleotidase (dIMP), encoded by YP_426856.1.
- CMP + H2O -> Cytidine + Phosphate in the cytosol. 5'-nucleotidase (CMP) (EC 3.1.3.91), encoded by YP_426856.1 or YP_428424.1.
- AMP + H2O -> Adenosine + Phosphate in the cytosol. 5'-nucleotidase (AMP) (EC 3.1.3.5), encoded by YP_426856.1.
- Adenosine + H+ + H2O -> Inosine + Ammonium in the cytosol. Adenosine deaminase (EC 3.5.4.4), encoded by YP_425857.1.
- Adenosine + ATP -> ADP + AMP + H+ in the cytosol. Adenosine kinase (EC 2.7.1.74), encoded by YP_427751.1.
- GTP + H2O -> GMP + H+ + Diphosphate in the cytosol. Nucleoside triphosphate pyrophosphorylase (gtp) (EC 3.6.1.8), encoded by YP_426777.1.
- ATP + H2O -> AMP + H+ + Diphosphate in the cytosol. Nucleoside triphosphate pyrophosphorylase (atp) (EC 3.6.1.8), encoded by YP_426777.1.
- CAMP + H2O -> AMP + H+ in the cytosol. 3',5'-cyclic-nucleotide phosphodiesterase (EC 3.1.4.53), encoded by YP_426746.1 or YP_428571.1 or YP_428575.1.
- ADP + Reduced thioredoxin -> DADP + H2O + Oxidized thioredoxin in the cytosol. Ribonucleoside-diphosphate reductase (ADP) (EC 1.17.4.1), encoded by YP_427528.1 or YP_428340.1 or YP_428514.1.
- ATP + DAMP <-> ADP + DADP in the cytosol. Deoxyadenylate kinase (EC 2.7.4.3), encoded by YP_425458.1 or YP_427751.1.
- ATP + DADP <-> ADP + DATP in the cytosol. Nucleoside-diphosphate kinase (ATP:dADP) (EC 2.7.4.6), encoded by YP_427256.1 or YP_427751.1.
- DATP + H2O -> DAMP + H+ + Diphosphate in the cytosol. Nucleoside triphosphate pyrophosphorylase (datp) (EC 3.6.1.19), encoded by YP_426777.1.
- DAMP + H2O -> Deoxyadenosine + Phosphate in the cytosol. 5'-nucleotidase (dAMP) (EC 3.1.3.89), encoded by YP_426856.1.
- Deoxyadenosine + H+ + H2O -> Deoxyinosine + Ammonium in the cytosol. Deoxyadenosine deaminase (EC 3.5.4.4), encoded by YP_425857.1.
- GDP + Reduced thioredoxin -> DGDP + H2O + Oxidized thioredoxin in the cytosol. Ribonucleoside-diphosphate reductase (GDP) (EC 1.17.4.1), encoded by YP_427528.1 or YP_428340.1 or YP_428514.1.
- ATP + DGMP <-> ADP + DGDP in the cytosol. Deoxyguanylate kinase (dGMP:ATP) (EC 2.7.4.8), encoded by YP_425521.1.
- ATP + DGDP <-> ADP + DGTP in the cytosol. Nucleoside-diphosphate kinase (ATP:dGDP) (EC 2.7.4.6), encoded by YP_427256.1 or YP_427751.1.
- DGTP + H2O -> DGMP + H+ + Diphosphate in the cytosol. Nucleoside triphosphate pyrophosphorylase (dgtp) (EC 3.6.1.19), encoded by YP_426777.1.
- DGMP + H2O -> Deoxyguanosine + Phosphate in the cytosol. 5'-nucleotidase (dGMP) (EC 3.1.3.89), encoded by YP_426856.1.
- DGTP + H2O -> Deoxyguanosine + Inorganic triphosphate in the cytosol. Nucleoside triphosphate tripolyhydrolase (EC 3.1.5.1), encoded by YP_426867.1.
- Reduced thioredoxin + UDP -> DUDP + H2O + Oxidized thioredoxin in the cytosol. Ribonucleoside-diphosphate reductase (UDP) (EC 1.17.4.1), encoded by YP_427528.1 or YP_428340.1 or YP_428514.1.
- ATP + Reduced thioredoxin -> DATP + H2O + Oxidized thioredoxin in the cytosol. Ribonucleoside triphosphate reductase  ATP (EC 1.17.4.2), encoded by YP_426364.1.
- ATP + 2 Flavodoxin reduced + 2 H+ -> DATP + 2 Flavodoxin semi oxidized + H2O in the cytosol. Ribonucleoside-triphosphate reductase (ATP) (flavodoxin), no gene assigned.
- GTP + Reduced thioredoxin -> DGTP + H2O + Oxidized thioredoxin in the cytosol. Ribonucleoside triphosphate reductase  GTP (EC 1.17.4.2), encoded by YP_426364.1.
- GTP + Flavodoxin (reduced) - obsolete -> DGTP + H2O + Flavodoxin (oxidized) - obsolete in the cytosol. Ribonucleoside-triphosphate reductase (GTP) (flavodoxin), no gene assigned.

Genes: YP_425857.1, YP_427751.1, YP_426612.1, YP_425698.1, YP_425741.1, YP_427872.1, YP_425386.1, YP_425458.1, YP_427878.1, YP_425521.1, YP_425194.1, YP_426073.1, YP_426123.1, YP_426746.1, YP_426892.1, YP_426995.1, YP_427245.1, YP_427315.1, YP_427493.1, YP_427598.1, YP_427642.1, YP_427952.1, YP_428214.1, YP_428455.1, YP_428472.1, YP_428524.1, YP_426790.1, YP_425547.1, YP_427875.1, YP_428400.1, YP_426058.1, YP_427256.1, YP_426325.1, YP_426856.1, YP_428424.1, YP_426777.1, YP_428721.1, YP_425485.1, YP_426867.1, YP_428571.1, YP_428575.1, YP_427528.1, YP_428340.1, YP_428514.1, YP_426364.1, YP_425567.1, YP_427876.1, YP_426675.1, YP_427342.1